# Aradu.315HW targets

Organism: Arachis duranensis
Source: PlantRegMap
Method: promoter motif matches that lie in conserved elements or pass the FunTFBS conservation filter

Targets with a functional binding site (FunTFBS) (173):
Aradu.04BLT, Aradu.0L9GE, Aradu.0Q16W, Aradu.0V7ZE, Aradu.1BJ1T, Aradu.1DA21, Aradu.20H38, Aradu.23Z4K, Aradu.2C47B, Aradu.2J9A4, Aradu.2P8HG, Aradu.2V69M, Aradu.2X4SQ, Aradu.31UBA, Aradu.393MX, Aradu.3H35T, Aradu.3N4WU, Aradu.3T7HX, Aradu.3V9TC, Aradu.403SG, Aradu.43J56, Aradu.44Z6R, Aradu.455QS, Aradu.4BX49, Aradu.4E6H2,
Aradu.4S0EW, Aradu.59RNH, Aradu.5Z56U, Aradu.61FJ2, Aradu.65SQY, Aradu.6SC3T, Aradu.6Z7EV, Aradu.75JKD, Aradu.77I9K, Aradu.78P56, Aradu.7F7LP, Aradu.7HD47, Aradu.82TF8, Aradu.85GH9, Aradu.87LE7, Aradu.88M7D, Aradu.89I67, Aradu.8D3W5, Aradu.8ZR8X, Aradu.95TME, Aradu.9JQ04, Aradu.9P5WT, Aradu.A2GGT, Aradu.A3Q4R, Aradu.AA2QE,
Aradu.AF9K6, Aradu.AW6NB, Aradu.BF8NJ, Aradu.BUY04, Aradu.C3HKT, Aradu.C5YVP, Aradu.C6D4N, Aradu.C6P70, Aradu.CD8IH, Aradu.CJP01, Aradu.CNS98, Aradu.CPZ9B, Aradu.CVP8E, Aradu.D9AP3, Aradu.DGR2N, Aradu.DWL7L, Aradu.DZ2GN, Aradu.E177P, Aradu.E3BM6, Aradu.E8YAE, Aradu.EPT23, Aradu.F1K6X, Aradu.F9LPP, Aradu.FDA9D, Aradu.FKD86,
Aradu.FN4CD, Aradu.FPC2C, Aradu.FZ269, Aradu.GHZ7R, Aradu.GM7SL, Aradu.H4KIC, Aradu.H6J6H, Aradu.H9GMI, Aradu.HU8I6, Aradu.I6Y0X, Aradu.IPP1D, Aradu.ISR38, Aradu.IW8J6, Aradu.JG7ZE, Aradu.JK6CF, Aradu.K39J0, Aradu.K44IT, Aradu.K7TJG, Aradu.KB1DP, Aradu.KE4QA, Aradu.KJ6HK, Aradu.KUT09, Aradu.L0YDF, Aradu.L3ISZ, Aradu.L4JUN,
Aradu.L542Q, Aradu.L9R8I, Aradu.LAC79, Aradu.LC0RE, Aradu.LW197, Aradu.LWU2M, Aradu.LXN93, Aradu.M4ZYN, Aradu.M66BW, Aradu.M999T, Aradu.M9FCY, Aradu.M9J7Q, Aradu.MEI7N, Aradu.N2D1U, Aradu.N5Z06, Aradu.NGF0Q, Aradu.NL2WD, Aradu.NT5AR, Aradu.NYP4Z, Aradu.P7E0B, Aradu.P8KI1, Aradu.PRW75, Aradu.PZ2PD, Aradu.PZ509, Aradu.Q4G7J,
Aradu.QEW6R, Aradu.QH2VI, Aradu.QK77V, Aradu.R7JCU, Aradu.RRR8S, Aradu.S4UH1, Aradu.S8FCR, Aradu.S9QGV, Aradu.SB00U, Aradu.SD45B, Aradu.ST5ZJ, Aradu.SYP8J, Aradu.T8M8U, Aradu.TGL7C, Aradu.TIH7T, Aradu.TJ08A, Aradu.TK1NR, Aradu.TP87H, Aradu.U77H9, Aradu.UB39J, Aradu.UY4FN, Aradu.V02P7, Aradu.V81ZJ, Aradu.VD3WH, Aradu.VV48V,
Aradu.VXN08, Aradu.W2FE7, Aradu.WF5M4, Aradu.WHM45, Aradu.WW2SY, Aradu.X3U5Y, Aradu.X5TRC, Aradu.X8Q0I, Aradu.XI9XH, Aradu.XQF49, Aradu.XT75Q, Aradu.Y6LUX, Aradu.Y876Y, Aradu.YH8NY, Aradu.YN1Y7, Aradu.YNP6V, Aradu.YUY1S, Aradu.Z9QXU, Aradu.ZD40P, Aradu.ZH9JR, Aradu.ZQ118, Aradu.ZS3RY, Aradu.ZV73M

Targets with a motif in a conserved element (358):
Aradu.S9XBY, Aradu.R0BLH, Aradu.CG86T, Aradu.XUN74, Aradu.T3VDH, Aradu.ET8VH, Aradu.AS61L, Aradu.SA2KN, Aradu.3P5DT, Aradu.54J14, Aradu.P54FB, Aradu.HU8ZS, Aradu.X4JYD, Aradu.3D7EY, Aradu.BDJ3J, Aradu.5I03J, Aradu.V67TA, Aradu.PJ8QC, Aradu.H2YS3, Aradu.HVU05, Aradu.A32JJ, Aradu.8Y6WE, Aradu.XD5SD, Aradu.R2K02, Aradu.EF2HR,
Aradu.FQ8CE, Aradu.T3Z7L, Aradu.J7JS6, Aradu.L1J51, Aradu.FK6DC, Aradu.3H48I, Aradu.2I32N, Aradu.BZ2JW, Aradu.XQ1BV, Aradu.GR9T1, Aradu.M3FDP, Aradu.V0B1P, Aradu.45T90, Aradu.GF6X9, Aradu.N1T59, Aradu.J2SZY, Aradu.0124J, Aradu.UY1G3, Aradu.3PW83, Aradu.E64KY, Aradu.U876F, Aradu.VZQ81, Aradu.D4WQD, Aradu.7N75D, Aradu.YA6PI,
Aradu.F7E8U, Aradu.CXJ1A, Aradu.DJ62L, Aradu.B1C6F, Aradu.P3ULI, Aradu.DUP0I, Aradu.ZR5CT, Aradu.4IC4Q, Aradu.CW6HR, Aradu.H3AX1, Aradu.DMZ1C, Aradu.H0LYU, Aradu.A1BA5, Aradu.QU946, Aradu.L5T1V, Aradu.ZRV6N, Aradu.T8SPL, Aradu.74DEV, Aradu.JT5HU, Aradu.963L7, Aradu.PY08C, Aradu.94BIF, Aradu.83KXV, Aradu.M34CM, Aradu.RW91L,
Aradu.JZT13, Aradu.VT50X, Aradu.CTP8M, Aradu.UEM5G, Aradu.5N0BY, Aradu.605LG, Aradu.HC115, Aradu.L8P6S, Aradu.LQK8F, Aradu.DQQ0U, Aradu.Y5Z1I, Aradu.XPZ1I, Aradu.Q0NF8, Aradu.U9IPR, Aradu.RHE82, Aradu.LK1UG, Aradu.B9V6Z, Aradu.06JB2, Aradu.B5TNQ, Aradu.W87GJ, Aradu.WC9V5, Aradu.NR9LK, Aradu.N8VJ2, Aradu.TWP4N, Aradu.LSK5Q,
Aradu.5XW8A, Aradu.V2F60, Aradu.2CK5F, Aradu.X3GYY, Aradu.GE83I, Aradu.RB14Z, Aradu.EI6YW, Aradu.TI0Z7, Aradu.Q5FHV, Aradu.S156I, Aradu.EV8G8, Aradu.JB1F3, Aradu.3N04M, Aradu.Z156R, Aradu.TM1EU, Aradu.JI7QV, Aradu.X2T4X, Aradu.JG113, Aradu.CA6YX, Aradu.4N852, Aradu.1F737, Aradu.B4D1B, Aradu.10ILW, Aradu.3CA58, Aradu.BC6IG,
Aradu.92MYK, Aradu.Z561G, Aradu.U5CVT, Aradu.E9CVQ, Aradu.V5M8K, Aradu.WF86F, Aradu.IE2TT, Aradu.SAM0J, Aradu.36LCY, Aradu.JGE04, Aradu.UYR4V, Aradu.88HTG, Aradu.WG73C, Aradu.8LT75, Aradu.9SJ9X, Aradu.26U2T, Aradu.JL6EF, Aradu.B7KG4, Aradu.ZYU9N, Aradu.0GQ4V, Aradu.B353U, Aradu.T8NVI, Aradu.HMD35, Aradu.NI3KM, Aradu.NF6XD,
Aradu.M3Y4T, Aradu.P3PDP, Aradu.2AQ0S, Aradu.A6ZR4, Aradu.XC37D, Aradu.MM6MH, Aradu.NT9AZ, Aradu.920XA, Aradu.AKB12, Aradu.5FM79, Aradu.YGS80, Aradu.V7R89, Aradu.EF798, Aradu.V6ZNL, Aradu.DD097, Aradu.CH4M9, Aradu.WJZ15, Aradu.00Z8E, Aradu.9L77E, Aradu.L7ESN, Aradu.7Q1J6, Aradu.71SKG, Aradu.209HM, Aradu.I94L5, Aradu.P6X1S,
Aradu.BK9FC, Aradu.LF7M7, Aradu.UR6GE, Aradu.WFL8Z, Aradu.2B9FT, Aradu.NSL0R, Aradu.D9L3J, Aradu.1K9RY, Aradu.G22I6, Aradu.NB660, Aradu.CSN5D, Aradu.637TZ, Aradu.5Y6NX, Aradu.Z6I4Q, Aradu.B4YLF, Aradu.ZPB6A, Aradu.R77UT, Aradu.LHY14, Aradu.P9H52, Aradu.7H2NF, Aradu.AE5P7, Aradu.WA7AN, Aradu.47FME, Aradu.ZX8PA, Aradu.L4AW6,
Aradu.P431U, Aradu.PF7M9, Aradu.BH39W, Aradu.Y8LHL, Aradu.L7DZT, Aradu.0QZ0H, Aradu.56ICC, Aradu.CTE87, Aradu.E8USA, Aradu.7S7IW, Aradu.L8V4X, Aradu.8G7CT, Aradu.U955S, Aradu.DLS5S, Aradu.85JWF, Aradu.2CQ5F, Aradu.SDN84, Aradu.P4W2F, Aradu.V0JK3, Aradu.S1C9T, Aradu.MY8MV, Aradu.J3P01, Aradu.VQB2Q, Aradu.29IAA, Aradu.7GQ9E,
Aradu.4G24A, Aradu.79876, Aradu.25NPV, Aradu.1D82M, Aradu.TLG7W, Aradu.A0LLL, Aradu.RP61F, Aradu.N2G7A, Aradu.X0HV2, Aradu.2T2XJ, Aradu.UD253, Aradu.2F17T, Aradu.JA5WG, Aradu.IJX5P, Aradu.V9U81, Aradu.6L9TM, Aradu.FA64P, Aradu.V7EH0, Aradu.T9UI2, Aradu.1W3A3, Aradu.A8RS9, Aradu.K3NKF, Aradu.902BX, Aradu.39QIK, Aradu.F70UL,
Aradu.M0PP9, Aradu.1C5Z6, Aradu.3Q3XZ, Aradu.3L1J2, Aradu.HT2KR, Aradu.VA2XQ, Aradu.5FI5Z, Aradu.Y681G, Aradu.ZY67R, Aradu.ECK51, Aradu.R6NM7, Aradu.EG1H0, Aradu.ILI4X, Aradu.IYJ7N, Aradu.E70EA, Aradu.0KI78, Aradu.J62LJ, Aradu.K3RLW, Aradu.H0SGA, Aradu.C4XJQ, Aradu.B29D3, Aradu.L80D4, Aradu.R082J, Aradu.KEG9Z, Aradu.BVL00,
Aradu.HU94F, Aradu.W2R6P, Aradu.L2DEN, Aradu.LE48F, Aradu.QVF0N, Aradu.8TG7Z, Aradu.2V8U8, Aradu.84VG0, Aradu.Y1F2J, Aradu.H6ZW2, Aradu.QCH7F, Aradu.3EE99, Aradu.B1KF0, Aradu.YC3N7, Aradu.WKA92, Aradu.5E5UI, Aradu.W9NWV, Aradu.2L1YZ, Aradu.TQ9JU, Aradu.09HBR, Aradu.USI0I, Aradu.DYR5W, Aradu.HXU0X, Aradu.TB0L3, Aradu.SLM5J,
Aradu.43K0P, Aradu.QK85I, Aradu.8G4YR, Aradu.U07QV, Aradu.MW4MQ, Aradu.MF1QL, Aradu.X23MZ, Aradu.Z21S2, Aradu.15BNX, Aradu.TN73S, Aradu.N3KMZ, Aradu.IJY76, Aradu.D2EC5, Aradu.V0IFJ, Aradu.ZJ292, Aradu.ZAK9S, Aradu.9M2JB, Aradu.2Q7VA, Aradu.E09D3, Aradu.KY6HN, Aradu.76YTI, Aradu.91M2N, Aradu.SL14E, Aradu.51KU5, Aradu.WTH25,
Aradu.0H2L9, Aradu.7N61Y, Aradu.1A3FB, Aradu.KJ4N7, Aradu.PCR79, Aradu.142E0, Aradu.TEW52, Aradu.H8AL3, Aradu.DPF9Q, Aradu.RDQ06, Aradu.7S3KY, Aradu.2SK6X, Aradu.P1EWT, Aradu.29WBI, Aradu.B0DQA, Aradu.PXZ8J, Aradu.5M9YB, Aradu.QIJ36, Aradu.GLU13, Aradu.9P432, Aradu.VJ0SY, Aradu.JRF6F, Aradu.P00A1, Aradu.R0TCR, Aradu.41SKQ,
Aradu.Y966U, Aradu.EXN4Y, Aradu.M2JBM, Aradu.L5Z6S, Aradu.4G8YD, Aradu.LI04Q, Aradu.80EYC, Aradu.YA89L
